Organism: Sphingobacterium athyrii. Proteins placed by automatic annotation (unreviewed entries).

Sub-pathway: L-serine from 3-phospho-D-glycerate
Step 2 of 3: phosphoserine transaminase (EC 2.6.1.52). Genes: serC (DCO56_08000, A0A363NW56)
  O-phospho-L-serine + 2-oxoglutarate = 3-phosphooxypyruvate + L-glutamate [RHEA:14329]
  4-(phosphooxy)-L-threonine + 2-oxoglutarate = (R)-3-hydroxy-2-oxo-4-phosphooxybutanoate + L-glutamate [RHEA:16573]

Pathway: L-serine biosynthesis (amino-acid biosynthesis) in Sphingobacterium athyrii.
